Organism: Petunia axillaris
Source: MapMan bin assignment (PLAZA 5.0)

M3-class metalloprotease (2):
Peaxi162Scf00160g00921, Peaxi162Scf00703g00111

M8-class metalloprotease (1):
Peaxi162Scf00057g01112

M10-class metalloprotease (5):
Peaxi162Scf00001g10525, Peaxi162Scf00134g00172, Peaxi162Scf00174g00045, Peaxi162Scf00174g00054, Peaxi162Scf01141g00008

M16 families (3):
Peaxi162Scf00493g00005, Peaxi162Scf00498g00032, Peaxi162Scf00960g00120

M48 families (3):
Peaxi162Scf00192g00835 Peaxi162Scf00020g01122 Peaxi162Scf00700g00023

Aminopeptidase (21):
Peaxi162Scf00013g02116, Peaxi162Scf00013g02918, Peaxi162Scf00038g01227, Peaxi162Scf00062g00230, Peaxi162Scf00066g01315, Peaxi162Scf00070g00017, Peaxi162Scf00089g00422, Peaxi162Scf00119g00138, Peaxi162Scf00146g00109, Peaxi162Scf00173g00520, Peaxi162Scf00184g00109, Peaxi162Scf00380g00411, Peaxi162Scf00380g00521, Peaxi162Scf00470g00069, Peaxi162Scf00477g00817, Peaxi162Scf00498g00031, Peaxi162Scf00815g00125, Peaxi162Scf00964g00144, Peaxi162Scf01024g00121, Peaxi162Scf01024g00123, Peaxi162Scf01141g00125

Carboxypeptidase (9):
Peaxi162Scf00210g00008, Peaxi162Scf00360g00056, Peaxi162Scf00518g00435, Peaxi162Scf00518g00436, Peaxi162Scf00810g00008, Peaxi162Scf00893g00037, Peaxi162Scf00944g00023, Peaxi162Scf00944g00031, Peaxi162Scf01719g00012

FtsH endopeptidase (14):
Peaxi162Scf00165g00821, Peaxi162Scf00400g00310, Peaxi162Scf00229g00412, Peaxi162Scf00330g00620, Peaxi162Scf00904g00110, Peaxi162Scf00344g01718, Peaxi162Scf00469g00627, Peaxi162Scf00044g01217, Peaxi162Scf00216g00037, Peaxi162Scf00383g00092, Peaxi162Scf00330g00618, Peaxi162Scf00637g00213, Peaxi162Scf00327g00614, Peaxi162Scf00330g00714

MapMan bin: Protein homeostasis > proteolysis > metallopeptidase activities
Identifier: 19.4.5
Parent bin: Protein homeostasis > proteolysis
Child terms with annotated genes: Protein homeostasis > proteolysis > metallopeptidase activities > M3-class metalloprotease (2); Protein homeostasis > proteolysis > metallopeptidase activities > M8-class metalloprotease (Leishmanolysin) (1); Protein homeostasis > proteolysis > metallopeptidase activities > M10-class metalloprotease (Matrixin) (5); Protein homeostasis > proteolysis > metallopeptidase activities > M16 families (3); Protein homeostasis > proteolysis > metallopeptidase activities > M48 families (3); Protein homeostasis > proteolysis > metallopeptidase activities > aminopeptidase activities (21); Protein homeostasis > proteolysis > metallopeptidase activities > carboxypeptidase activities (9); Protein homeostasis > proteolysis > metallopeptidase activities > FtsH endopeptidase activities (14)
